Riboflavin biosynthesis in Chlamydomonas schloesseri

Class: Cofactor biosynthesis. Proteins placed by automatic annotation (unreviewed entries).

Sub-pathway: riboflavin from 2-hydroxy-3-oxobutyl phosphate and 5-amino-6-(D-ribitylamino)uracil
Step 1 of 2: 6,7-dimethyl-8-ribityllumazine synthase (EC 2.5.1.78). Genes: HYH02_008195 (A0A835WFR3)
  (2S)-2-hydroxy-3-oxobutyl phosphate + 5-amino-6-(D-ribitylamino)uracil = 6,7-dimethyl-8-(1-D-ribityl)lumazine + phosphate + 2 H2O + H(+) [RHEA:26152]

Not placed at a step:
Other members. Genes: HYH02_014681 (A0A835SUI8), HYH02_007424 (A0A835WHL6), HYH02_001475 (A0A835WXL4)
